A KEGG organism pathway
Organism: Streptococcus nidrosiense (Prokaryotes > Bacteria > Bacilli > Streptococcus)
Genes are placed on KEGG's reference pathway by orthology. The organism may not use every step.
Only part of this genome's gene assignments is listed here.

[Reaction sequence 1]
(1) Acetyl-[acyl-carrier protein] + Malonyl-[acyl-carrier protein] => Acetoacetyl-[acp]. Acetyl-[acyl-carrier protein] + Malonyl-[acyl-carrier protein] <=> Acetoacetyl-[acp] + CO2 + Acyl-carrier protein (R04355, EC 2.3.1.179). Catalysed by 3-oxoacyl-[acyl-carrier-protein] synthase II: fabF (AAFQ93_04025).
(2) Acetoacetyl-[acp] <=> (3R)-3-Hydroxybutanoyl-[acyl-carrier protein]. (3R)-3-Hydroxybutanoyl-[acyl-carrier protein] + NADP+ <=> Acetoacetyl-[acp] + NADPH + H+ (R04533, EC 1.1.1.100). Catalysed by 3-oxoacyl-[acyl-carrier protein] reductase: AAFQ93_08050.
(3) (3R)-3-Hydroxybutanoyl-[acyl-carrier protein] <=> But-2-enoyl-[acyl-carrier protein]. (3R)-3-Hydroxybutanoyl-[acyl-carrier protein] <=> But-2-enoyl-[acyl-carrier protein] + H2O (R04428, EC 4.2.1.59). Catalysed by 3-hydroxyacyl-[acyl-carrier-protein] dehydratase: fabZ (AAFQ93_04035).
(4) But-2-enoyl-[acyl-carrier protein] <=> Butyryl-[acp]. Butyryl-[acp] + NAD+ <=> But-2-enoyl-[acyl-carrier protein] + NADH + H+ (R04429, EC 1.3.1.9). Catalysed by enoyl-[acyl-carrier protein] reductase II: fabK (AAFQ93_04010).
(5) Butyryl-[acp] + Malonyl-[acyl-carrier protein] => 3-Oxohexanoyl-[acp]. Butyryl-[acp] + Malonyl-[acyl-carrier protein] <=> 3-Oxohexanoyl-[acp] + CO2 + Acyl-carrier protein (R04952, EC 2.3.1.179). Catalysed by 3-oxoacyl-[acyl-carrier-protein] synthase II: fabF.
(6) 3-Oxohexanoyl-[acp] <=> (3R)-3-Hydroxyhexanoyl-[acyl-carrier protein]. (3R)-3-Hydroxyhexanoyl-[acyl-carrier protein] + NADP+ <=> 3-Oxohexanoyl-[acp] + NADPH + H+ (R04953, EC 1.1.1.100). Catalysed by 3-oxoacyl-[acyl-carrier protein] reductase: AAFQ93_08050.
(7) (3R)-3-Hydroxyhexanoyl-[acyl-carrier protein] <=> trans-Hex-2-enoyl-[acp]. (3R)-3-Hydroxyhexanoyl-[acyl-carrier protein] <=> trans-Hex-2-enoyl-[acp] + H2O (R04954, EC 4.2.1.59). Catalysed by 3-hydroxyacyl-[acyl-carrier-protein] dehydratase: fabZ.
(8) trans-Hex-2-enoyl-[acp] <=> Hexanoyl-[acp]. Hexanoyl-[acp] + NAD+ <=> trans-Hex-2-enoyl-[acp] + NADH + H+ (R04955, EC 1.3.1.9). Catalysed by enoyl-[acyl-carrier protein] reductase II: fabK.
(9) Hexanoyl-[acp] + Malonyl-[acyl-carrier protein] => 3-Oxooctanoyl-[acp]. Hexanoyl-[acp] + Malonyl-[acyl-carrier protein] <=> 3-Oxooctanoyl-[acp] + CO2 + Acyl-carrier protein (R04957, EC 2.3.1.179). Catalysed by 3-oxoacyl-[acyl-carrier-protein] synthase II: fabF.
(10) 3-Oxooctanoyl-[acp] <=> (3R)-3-Hydroxyoctanoyl-[acyl-carrier protein]. (3R)-3-Hydroxyoctanoyl-[acyl-carrier protein] + NADP+ <=> 3-Oxooctanoyl-[acp] + NADPH + H+ (R04536, EC 1.1.1.100). Catalysed by 3-oxoacyl-[acyl-carrier protein] reductase: AAFQ93_08050.
(11) (3R)-3-Hydroxyoctanoyl-[acyl-carrier protein] <=> trans-Oct-2-enoyl-[acp]. (3R)-3-Hydroxyoctanoyl-[acyl-carrier protein] <=> trans-Oct-2-enoyl-[acp] + H2O (R04537, EC 4.2.1.59). Catalysed by 3-hydroxyacyl-[acyl-carrier-protein] dehydratase: fabZ.
(12) trans-Oct-2-enoyl-[acp] <=> Octanoyl-[acp]. Octanoyl-[acp] + NAD+ <=> trans-Oct-2-enoyl-[acp] + NADH + H+ (R04958, EC 1.3.1.9). Catalysed by enoyl-[acyl-carrier protein] reductase II: fabK.
(13) Octanoyl-[acp] + Malonyl-[acyl-carrier protein] => 3-Oxodecanoyl-[acp]. Octanoyl-[acp] + Malonyl-[acyl-carrier protein] <=> 3-Oxodecanoyl-[acp] + CO2 + Acyl-carrier protein (R04960, EC 2.3.1.179). Catalysed by 3-oxoacyl-[acyl-carrier-protein] synthase II: fabF.
(14) 3-Oxodecanoyl-[acp] <=> (3R)-3-Hydroxydecanoyl-[acyl-carrier protein]. (3R)-3-Hydroxydecanoyl-[acyl-carrier protein] + NADP+ <=> 3-Oxodecanoyl-[acp] + NADPH (R04534, EC 1.1.1.100). Catalysed by 3-oxoacyl-[acyl-carrier protein] reductase: AAFQ93_08050.
(15) (3R)-3-Hydroxydecanoyl-[acyl-carrier protein] <=> trans-Dec-2-enoyl-[acp]. (3R)-3-Hydroxydecanoyl-[acyl-carrier protein] <=> trans-Dec-2-enoyl-[acp] + H2O (R04535, EC 4.2.1.59). Catalysed by 3-hydroxyacyl-[acyl-carrier-protein] dehydratase: fabZ.
(16) trans-Dec-2-enoyl-[acp] <=> Decanoyl-[acp]. Decanoyl-[acp] + NAD+ <=> trans-Dec-2-enoyl-[acp] + NADH + H+ (R04961, EC 1.3.1.9). Catalysed by enoyl-[acyl-carrier protein] reductase II: fabK.
(17) Decanoyl-[acp] + Malonyl-[acyl-carrier protein] => 3-Oxododecanoyl-[acp]. Decanoyl-[acp] + Malonyl-[acyl-carrier protein] <=> 3-Oxododecanoyl-[acp] + CO2 + Acyl-carrier protein (R04963, EC 2.3.1.179). Catalysed by 3-oxoacyl-[acyl-carrier-protein] synthase II: fabF.
(18) 3-Oxododecanoyl-[acp] <=> (3R)-3-Hydroxydodecanoyl-[acyl-carrier protein]. (3R)-3-Hydroxydodecanoyl-[acyl-carrier protein] + NADP+ <=> 3-Oxododecanoyl-[acp] + NADPH + H+ (R04964, EC 1.1.1.100). Catalysed by 3-oxoacyl-[acyl-carrier protein] reductase: AAFQ93_08050.
(19) (3R)-3-Hydroxydodecanoyl-[acyl-carrier protein] <=> trans-Dodec-2-enoyl-[acp]. (3R)-3-Hydroxydodecanoyl-[acyl-carrier protein] <=> trans-Dodec-2-enoyl-[acp] + H2O (R04965, EC 4.2.1.59). Catalysed by 3-hydroxyacyl-[acyl-carrier-protein] dehydratase: fabZ.
(20) trans-Dodec-2-enoyl-[acp] <=> Dodecanoyl-[acyl-carrier protein]. Dodecanoyl-[acyl-carrier protein] + NAD+ <=> trans-Dodec-2-enoyl-[acp] + NADH + H+ (R04724, EC 1.3.1.9). Catalysed by enoyl-[acyl-carrier protein] reductase II: fabK.
(21) Dodecanoyl-[acyl-carrier protein] + Malonyl-[acyl-carrier protein] => 3-Oxotetradecanoyl-[acp]. Dodecanoyl-[acyl-carrier protein] + Malonyl-[acyl-carrier protein] <=> 3-Oxotetradecanoyl-[acp] + CO2 + Acyl-carrier protein (R04726, EC 2.3.1.179). Catalysed by 3-oxoacyl-[acyl-carrier-protein] synthase II: fabF.
(22) 3-Oxotetradecanoyl-[acp] <=> (3R)-3-Hydroxytetradecanoyl-[acyl-carrier protein]. (3R)-3-Hydroxytetradecanoyl-[acyl-carrier protein] + NADP+ <=> 3-Oxotetradecanoyl-[acp] + NADPH + H+ (R04566, EC 1.1.1.100). Catalysed by 3-oxoacyl-[acyl-carrier protein] reductase: AAFQ93_08050.
(23) (3R)-3-Hydroxytetradecanoyl-[acyl-carrier protein] <=> trans-Tetradec-2-enoyl-[acp]. (3R)-3-Hydroxytetradecanoyl-[acyl-carrier protein] <=> trans-Tetradec-2-enoyl-[acp] + H2O (R04568, EC 4.2.1.59). Catalysed by 3-hydroxyacyl-[acyl-carrier-protein] dehydratase: fabZ.
(24) trans-Tetradec-2-enoyl-[acp] <=> Tetradecanoyl-[acp]. Tetradecanoyl-[acp] + NAD+ <=> trans-Tetradec-2-enoyl-[acp] + NADH + H+ (R04966, EC 1.3.1.9). Catalysed by enoyl-[acyl-carrier protein] reductase II: fabK.
(25) Tetradecanoyl-[acp] + Malonyl-[acyl-carrier protein] => 3-Oxohexadecanoyl-[acp]. Tetradecanoyl-[acp] + Malonyl-[acyl-carrier protein] <=> 3-Oxohexadecanoyl-[acp] + CO2 + Acyl-carrier protein (R04968, EC 2.3.1.179). Catalysed by 3-oxoacyl-[acyl-carrier-protein] synthase II: fabF.
(26) 3-Oxohexadecanoyl-[acp] <=> (3R)-3-Hydroxypalmitoyl-[acyl-carrier protein]. (3R)-3-Hydroxypalmitoyl-[acyl-carrier protein] + NADP+ <=> 3-Oxohexadecanoyl-[acp] + NADPH + H+ (R04543, EC 1.1.1.100). Catalysed by 3-oxoacyl-[acyl-carrier protein] reductase: AAFQ93_08050.
(27) (3R)-3-Hydroxypalmitoyl-[acyl-carrier protein] <=> trans-Hexadec-2-enoyl-[acp]. (3R)-3-Hydroxypalmitoyl-[acyl-carrier protein] <=> trans-Hexadec-2-enoyl-[acp] + H2O (R04544, EC 4.2.1.59). Catalysed by 3-hydroxyacyl-[acyl-carrier-protein] dehydratase: fabZ.
(28) trans-Hexadec-2-enoyl-[acp] <=> Hexadecanoyl-[acp]. Hexadecanoyl-[acp] + NAD+ <=> trans-Hexadec-2-enoyl-[acp] + NADH + H+ (R04969, EC 1.3.1.9). Catalysed by enoyl-[acyl-carrier protein] reductase II: fabK.

[Further reactions]
  Acetyl-CoA <=> Malonyl-CoA. ATP + Acetyl-CoA + HCO3- <=> ADP + Orthophosphate + Malonyl-CoA (R00742, EC 6.4.1.2). Catalysed by acetyl-CoA carboxylase, biotin carboxylase subunit: accC (AAFQ93_04040); acetyl-CoA carboxylase carboxyl transferase subunit beta: accD (AAFQ93_04045); acetyl-CoA carboxylase biotin carboxyl carrier protein: accB (AAFQ93_04030).
  Malonyl-CoA => Malonyl-[acyl-carrier protein]. Malonyl-CoA + Acyl-carrier protein <=> CoA + Malonyl-[acyl-carrier protein] (R01626, EC 2.3.1.39). Catalysed by [acyl-carrier-protein] S-malonyltransferase: fabD (AAFQ93_04015).
  Acyl-[acyl-carrier protein] + Malonyl-[acyl-carrier protein] => 3-Oxoacyl-[acyl-carrier protein]. Acyl-[acyl-carrier protein] + Malonyl-[acyl-carrier protein] <=> 3-Oxoacyl-[acyl-carrier protein] + CO2 + Acyl-carrier protein (R02768, EC 2.3.1.179). Catalysed by 3-oxoacyl-[acyl-carrier-protein] synthase II: fabF.
  3-Oxoacyl-[acyl-carrier protein] <=> (3R)-3-Hydroxyacyl-[acyl-carrier protein]. (3R)-3-Hydroxyacyl-[acyl-carrier protein] + NADP+ <=> 3-Oxoacyl-[acyl-carrier protein] + NADPH + H+ (R02767, EC 1.1.1.100). Catalysed by 3-oxoacyl-[acyl-carrier protein] reductase: AAFQ93_08050.
  (3R)-3-Hydroxyacyl-[acyl-carrier protein] <=> trans-2,3-Dehydroacyl-[acyl-carrier protein]. (3R)-3-Hydroxyacyl-[acyl-carrier protein] <=> trans-2,3-Dehydroacyl-[acyl-carrier protein] + H2O (R10208, EC 4.2.1.59). Catalysed by 3-hydroxyacyl-[acyl-carrier-protein] dehydratase: fabZ.
  trans-2,3-Dehydroacyl-[acyl-carrier protein] <=> Acyl-[acyl-carrier protein]. Acyl-[acyl-carrier protein] + NAD+ <=> trans-2,3-Dehydroacyl-[acyl-carrier protein] + NADH + H+ (R01403, EC 1.3.1.9). Catalysed by enoyl-[acyl-carrier protein] reductase II: fabK.
  Hexadecanoyl-[acp] + Malonyl-[acyl-carrier protein] => 3-Oxostearoyl-[acp]. Hexadecanoyl-[acp] + Malonyl-[acyl-carrier protein] <=> 3-Oxostearoyl-[acp] + Acyl-carrier protein + CO2 (R07762, EC 2.3.1.179). Catalysed by 3-oxoacyl-[acyl-carrier-protein] synthase II: fabF.
  3-Oxostearoyl-[acp] <=> (3R)-3-Hydroxyoctadecanoyl-[acyl-carrier protein]. 3-Oxostearoyl-[acp] + NADPH + H+ <=> (3R)-3-Hydroxyoctadecanoyl-[acyl-carrier protein] + NADP+ (R07763, EC 1.1.1.100). Catalysed by 3-oxoacyl-[acyl-carrier protein] reductase: AAFQ93_08050.
  (3R)-3-Hydroxyoctadecanoyl-[acyl-carrier protein] <=> (2E)-Octadecenoyl-[acp]. (3R)-3-Hydroxyoctadecanoyl-[acyl-carrier protein] <=> (2E)-Octadecenoyl-[acp] + H2O (R07764, EC 2.3.1.-, 4.2.1.-). Catalysed by 3-hydroxyacyl-[acyl-carrier-protein] dehydratase: fabZ.
  (2E)-Octadecenoyl-[acp] <=> Octadecanoyl-[acyl-carrier protein]. (2E)-Octadecenoyl-[acp] + NADH + H+ <=> Octadecanoyl-[acyl-carrier protein] + NAD+ (R07765, EC 1.3.1.9). Catalysed by enoyl-[acyl-carrier protein] reductase II: fabK.

Name of this pathway: Fatty acid biosynthesis - Streptococcus nidrosiense
KEGG pathway snid00061
Class: Metabolism > Lipid metabolism

[Modules complete in this genome]
  Fatty acid biosynthesis, elongation (M00083)
